Pathway: Tryptophan metabolism - Mycobacterium cookii
KEGG pathway mcoo00380
Organism: Mycobacterium cookii (Prokaryotes > Bacteria > Actinomycetota > Mycobacterium)
The steps and any description are KEGG's general ones. This genome's genes are matched to them by orthology.
Class: Metabolism > Amino acid metabolism

[Reactions]
- 2-Amino-3-carboxymuconate semialdehyde => 2-Aminomuconate semialdehyde. 2-Amino-3-carboxymuconate semialdehyde <=> 2-Aminomuconate semialdehyde + CO2 (R04323, EC 4.1.1.45). Catalysed by aminocarboxymuconate-semialdehyde decarboxylase: MCOO_07750.
- 3-Hydroxyanthranilate => Cinnavalininate. 2 3-Hydroxyanthranilate + 4 Oxygen <=> Cinnavalininate + 2 Superoxide + 2 Hydrogen peroxide + 2 H+ (R02670, EC 1.11.1.21, 1.11.1.6). Catalysed by catalase: MCOO_13020, katA (MCOO_13210), MCOO_46460; catalase-peroxidase: katG2 (MCOO_10340).
- Indole-3-acetaldehyde => Indole-3-acetate. Indole-3-acetaldehyde + NAD+ + H2O <=> Indole-3-acetate + NADH + H+ (R02678, EC 1.2.1.3). Catalysed by aldehyde dehydrogenase (NAD+): MCOO_07400, MCOO_15890, MCOO_16910, aldA_1 (MCOO_19050), aldA_2 (MCOO_25690), MCOO_33510, MCOO_33900, MCOO_34510, MCOO_35820.
- (Indol-3-yl)acetamide => Indole-3-acetate. (Indol-3-yl)acetamide + H2O <=> Indole-3-acetate + Ammonia (R03096, EC 3.5.1.4). Catalysed by amidase: amiC (MCOO_00550), MCOO_01440, amiA2 (MCOO_14070), amiB2 (MCOO_17830).
- 3-Indoleacetonitrile => Indole-3-acetate. 3-Indoleacetonitrile + 2 H2O <=> Indole-3-acetate + Ammonia (R03093, EC 3.5.5.1). Catalysed by nitrilase: MCOO_13430.
- 3-Hydroxykynurenamine => 4,8-Dihydroxyquinoline. 3-Hydroxykynurenamine + Oxygen <=> 4,8-Dihydroxyquinoline + Ammonia + Hydrogen peroxide (R04907, EC 1.4.3.4). Catalysed by monoamine oxidase: aofH (MCOO_46090).
- 2-Oxoadipate => Glutaryl-CoA. 2-Oxoadipate + CoA + NAD+ <=> Glutaryl-CoA + CO2 + NADH + H+ (R01933, EC 1.2.1.-). Catalysed by dihydrolipoyl dehydrogenase: lpdC (MCOO_39000).
- Glutaryl-CoA => Crotonoyl-CoA. Glutaryl-CoA + Electron-transferring flavoprotein <=> Crotonoyl-CoA + Reduced electron-transferring flavoprotein + CO2 (R02488, EC 1.3.8.6). Catalysed by glutaryl-CoA dehydrogenase: fadE7 (MCOO_37700), MCOO_45110.
- Crotonoyl-CoA => (S)-3-Hydroxybutanoyl-CoA. (S)-3-Hydroxybutanoyl-CoA <=> Crotonoyl-CoA + H2O (R03026, EC 4.2.1.17). Catalysed by enoyl-CoA hydratase: echA8 (MCOO_20740), echA14 (MCOO_15560), echA12_1 (MCOO_05210), echA17 (MCOO_48680); 3-hydroxyacyl-CoA dehydrogenase / enoyl-CoA hydratase / 3-hydroxybutyryl-CoA epimerase: MCOO_23660.
- (S)-3-Hydroxybutanoyl-CoA => Acetoacetyl-CoA. (S)-3-Hydroxybutanoyl-CoA + NAD+ <=> Acetoacetyl-CoA + NADH + H+ (R01975, EC 1.1.1.35). Catalysed by 3-hydroxyacyl-CoA dehydrogenase / enoyl-CoA hydratase / 3-hydroxybutyryl-CoA epimerase: MCOO_23660.
- Acetoacetyl-CoA => Acetyl-CoA. 2 Acetyl-CoA <=> CoA + Acetoacetyl-CoA (R00238, EC 2.3.1.9). Catalysed by acetyl-CoA C-acetyltransferase: MCOO_09220, MCOO_09850, MCOO_16830, fadA4 (MCOO_17160), fadA3 (MCOO_20700), MCOO_22540, MCOO_23110, MCOO_23670, MCOO_26680, MCOO_26970, fadA6 (MCOO_27150), MCOO_36050.
- 5-Hydroxykynurenamine => 4,6-Dihydroxyquinoline. 5-Hydroxykynurenamine + H2O + Oxygen <=> 4,6-Dihydroxyquinoline + Ammonia + Hydrogen peroxide + H2O (R04908, EC 1.4.3.4). Catalysed by monoamine oxidase: aofH.
- Serotonin => 5-Hydroxyindoleacetaldehyde. Serotonin + H2O + Oxygen <=> 5-Hydroxyindoleacetaldehyde + Ammonia + Hydrogen peroxide (R02908, EC 1.4.3.4). Catalysed by monoamine oxidase: aofH.
- 5-Hydroxyindoleacetaldehyde => 5-Hydroxyindoleacetate. 5-Hydroxyindoleacetaldehyde + NAD+ + H2O <=> 5-Hydroxyindoleacetate + H+ + NADH (R04903, EC 1.2.1.3). Catalysed by aldehyde dehydrogenase (NAD+): MCOO_07400, MCOO_15890, MCOO_16910, aldA_1, aldA_2, MCOO_33510, MCOO_33900, MCOO_34510, MCOO_35820.
- Melatonin => 6-Hydroxymelatonin. Melatonin + [Reduced NADPH---hemoprotein reductase] + Oxygen <=> 6-Hydroxymelatonin + [Oxidized NADPH---hemoprotein reductase] + H2O (R03629, EC 1.14.14.1). Catalysed by cytochrome P450 / NADPH-cytochrome P450 reductase: MCOO_15200.
- Tryptamine => Indole-3-acetaldehyde. Tryptamine + H2O + Oxygen <=> Indole-3-acetaldehyde + Ammonia + Hydrogen peroxide (R02173, EC 1.4.3.4). Catalysed by monoamine oxidase: aofH.
